Organism: Brassica oleracea
Source: MapMan bin assignment (PLAZA 5.0)

Genes assigned to this bin (7):
BolC2t10016H, BolC3t14394H, BolC3t16045H, BolC3t19891H, BolC4t27448H, BolC5t31603H, BolC7t42038H

MapMan bin: Cytoskeleton organisation > microfilament network > myosin microfilament-based motor protein activities > myosin adaptor protein (MadA)
Identifier: 20.2.4.4
Parent bin: Cytoskeleton organisation > microfilament network > myosin microfilament-based motor protein activities
